guanosine nucleotides degradation II

Organism: Linum usitatissimum
Source: FlaxCyc enzyme list, placed on PMN pathways by enzyme name (computationally predicted pathway/genome database)

Identifier: PWY-6606
Pathway class: Guanosine Nucleotide Degradation
Part of: superpathway of guanosine nucleotides degradation (plants)
Evidence in the reference record: computational

Summary (from the reference record of this pathway):
General Background The distinction between nucleoside degradation and salvage is not always straight forward. A general rule is that degradation pathways start with the nucleotide forms and convert them to simpler forms, eventually leading to complete mineralization, while salvage pathways start with either the nucleoside or the free base form, and convert those to the nucleotide forms. Nucleotide recycling is achieved by a combination of both types - a nucleotide is partially degraded via a degradation pathway, but the products are shuttled into a salvage pathway rather then towrds complete mineralization. About This Pathway In most plants, purine nucleotides are completely degraded to CO2 and ammonia via the ureides S-allantoin and allantoate. This degradation proceeds via the intermediates xanthine and urate. The initial step of GMP degradation in this pathway is the conversion of GMP to guanosine, which can be degraded to xanthine via guanine. The enzyme that converts guanosine to guanine, guanosine deaminase, has been reported in fungi [PMID 7551735] and green plants. A different route from guanosine to xanthine is described in guanosine nucleotides degradation I. xanthine is converted to urate by xanthine dehydrogenase [PMID 14726515], and the latter is converted to S-allantoin as described in urate degradation to allantoin. This plant/fungal pathway is very similar to that found in mammals. However, mammals do not have the enzyme guanosine deaminase (EC 3.5.4.15) and instead use purine nucleoside phosphorylase (EC 2.4.2.1) [PMID 14725335] (see pathway guanosine nucleotides degradation III).

Steps:
1. GMP + H2O => guanosine + phosphate (EC 3.1.3.5; RXN-7609)
   no enzyme is linked to this step in the database
2. guanosine + H2O => D-ribofuranose + guanine (EC 3.2.2.1; RXN0-366)
   no enzyme is linked to this step in the database
3. H+ + H2O + guanine => xanthine + ammonium (EC 3.5.4.3; GUANINE-DEAMINASE-RXN)
   enzyme: guanine deaminase, encoded by LUS10015942.G, LUS10001791.G
4. xanthine + NAD+ + H2O <=> urate + NADH + H+ (EC 1.17.1.4; RXN0-901)
   enzyme: xanthine:NAD+ oxidoreductase, encoded by LUS10034306.G, LUS10041463.G

Genes (4): LUS10015942.G, LUS10001791.G, LUS10034306.G, LUS10041463.G
